A KEGG organism pathway
Organism: Tetrahymena thermophila (Eukaryotes > Protists > Alveolates > Ciliates)
Genes are placed on KEGG's reference pathway by orthology. The organism may not use every step.

[Reaction sequence 1 (genes listed for only part of it)]
1. CO2 + D-Ribulose 1,5-bisphosphate => 3-Phospho-D-glycerate. Reaction R00024. No gene is listed for this step.
2. 3-Phospho-D-glycerate => 3-Phospho-D-glyceroyl phosphate. ATP + 3-Phospho-D-glycerate <=> ADP + 3-Phospho-D-glyceroyl phosphate (R01512, EC 2.7.2.3). Catalysed by phosphoglycerate kinase: TTHERM_00929450.
3. 3-Phospho-D-glyceroyl phosphate => D-Glyceraldehyde 3-phosphate. D-Glyceraldehyde 3-phosphate + Orthophosphate + NAD+ <=> 3-Phospho-D-glyceroyl phosphate + NADH + H+ (R01061, EC 1.2.1.12). Catalysed by glyceraldehyde 3-phosphate dehydrogenase (phosphorylating): TTHERM_00551160, TTHERM_00554190.
4. D-Glyceraldehyde 3-phosphate <=> Glycerone phosphate (R01015, EC 5.3.1.1). Catalysed by triosephosphate isomerase (TIM): TTHERM_00185230.
5. D-Glyceraldehyde 3-phosphate + Glycerone phosphate => D-Fructose 1,6-bisphosphate. D-Fructose 1,6-bisphosphate <=> Glycerone phosphate + D-Glyceraldehyde 3-phosphate (R01068, EC 4.1.2.13). Catalysed by fructose-bisphosphate aldolase, class I: TTHERM_00487090.
6. D-Fructose 1,6-bisphosphate => D-Fructose 6-phosphate. D-Fructose 1,6-bisphosphate + H2O <=> D-Fructose 6-phosphate + Orthophosphate (R00762, EC 3.1.3.11). Catalysed by fructose-1,6-bisphosphatase I: TTHERM_00058590, TTHERM_01035580.
7. D-Fructose 6-phosphate + D-Glyceraldehyde 3-phosphate <=> D-Erythrose 4-phosphate + D-Xylulose 5-phosphate (R01067, EC 2.2.1.1). Catalysed by transketolase: TTHERM_00112550.
8. D-Erythrose 4-phosphate + Glycerone phosphate => Sedoheptulose 1,7-bisphosphate. Sedoheptulose 1,7-bisphosphate <=> Glycerone phosphate + D-Erythrose 4-phosphate (R01829, EC 4.1.2.13). Catalysed by fructose-bisphosphate aldolase, class I: TTHERM_00487090.
9. From the product of step 7: D-Erythrose 4-phosphate + D-Fructose 6-phosphate => Sedoheptulose 7-phosphate + D-Glyceraldehyde 3-phosphate. Sedoheptulose 7-phosphate + D-Glyceraldehyde 3-phosphate <=> D-Erythrose 4-phosphate + D-Fructose 6-phosphate (R08575, EC 2.2.1.2). Catalysed by transaldolase: TTHERM_00043910.
10. From the product of step 8: Sedoheptulose 1,7-bisphosphate => Sedoheptulose 7-phosphate. Sedoheptulose 1,7-bisphosphate + H2O <=> Sedoheptulose 7-phosphate + Orthophosphate (R01845, EC 3.1.3.37). Catalysed by sedoheptulose-bisphosphatase: TTHERM_00825540.
11. Sedoheptulose 7-phosphate + D-Glyceraldehyde 3-phosphate <=> D-Ribose 5-phosphate + D-Xylulose 5-phosphate (R01641, EC 2.2.1.1). Catalysed by transketolase: TTHERM_00112550.
12. D-Ribose 5-phosphate <=> D-Ribulose 5-phosphate (R01056, EC 5.3.1.6). Catalysed by ribose 5-phosphate isomerase B: TTHERM_000664068, TTHERM_00411870.
13. From the product of step 11: D-Xylulose 5-phosphate => D-Ribulose 5-phosphate. D-Ribulose 5-phosphate <=> D-Xylulose 5-phosphate (R01529, EC 5.1.3.1). Catalysed by ribulose-phosphate 3-epimerase: TTHERM_00492730.
14. D-Ribulose 5-phosphate => D-Ribulose 1,5-bisphosphate. Reaction R01523. No gene is listed for this step.

[Reaction sequence 2 (genes listed for only part of it)]
1. Phosphoenolpyruvate => Oxaloacetate. Reaction R00345. No gene is listed for this step.
2. Oxaloacetate <=> L-Aspartate. L-Aspartate + 2-Oxoglutarate <=> Oxaloacetate + L-Glutamate (R00355, EC 2.6.1.1). Catalysed by aspartate aminotransferase, cytoplasmic: TTHERM_01369760; aspartate aminotransferase, mitochondrial: TTHERM_00192090.
3. L-Aspartate <=> Oxaloacetate. Reaction R00355 (TTHERM_01369760, TTHERM_00192090), as in step 2 of reaction sequence 2.
4. Oxaloacetate => Phosphoenolpyruvate. ATP + Oxaloacetate <=> ADP + Phosphoenolpyruvate + CO2 (R00341, EC 4.1.1.49). Catalysed by phosphoenolpyruvate carboxykinase (ATP): TTHERM_00420030.

[Further reactions]
  Oxaloacetate => (S)-Malate. (S)-Malate + NAD+ <=> Oxaloacetate + NADH + H+ (R00342, EC 1.1.1.37). Catalysed by malate dehydrogenase: TTHERM_00030190, TTHERM_00052260, TTHERM_00237500; malate dehydrogenase: TTHERM_01029960.
  Pyruvate <=> L-Alanine. L-Alanine + 2-Oxoglutarate <=> Pyruvate + L-Glutamate (R00258, EC 2.6.1.2). Catalysed by alanine transaminase: TTHERM_00302100.

Name of this pathway: Carbon fixation in photosynthetic organisms - Tetrahymena thermophila
KEGG pathway tet00710
Class: Metabolism > Energy metabolism
